Amino sugar and nucleotide sugar metabolism - Baekduia alba
KEGG pathway bala00520
Organism: Baekduia alba (Prokaryotes > Bacteria > Actinomycetota > Baekduia)
Derived from the reference map by orthology, which does not show that the pathway is active here.
Class: Metabolism > Glycan biosynthesis and metabolism

UDP-MurNAc biosynthesis, Fru-6P => UDP-MurNAc (module M00995, complete in this genome):
(1) D-Fructose 6-phosphate => D-Glucosamine 6-phosphate. L-Glutamine + D-Fructose 6-phosphate <=> L-Glutamate + D-Glucosamine 6-phosphate (R00768, EC 2.6.1.16). Catalysed by glutamine---fructose-6-phosphate transaminase (isomerizing): glmS_1 (DSM104299_00322), glmS_2 (DSM104299_00689), glmS_3 (DSM104299_04322), DSM104299_04767, glmS_4 (DSM104299_05236).
(2) D-Glucosamine 6-phosphate <=> alpha-D-Glucosamine 1-phosphate. alpha-D-Glucosamine 1-phosphate <=> D-Glucosamine 6-phosphate (R02060, EC 5.4.2.10). Catalysed by phosphoglucosamine mutase: glmM_1 (DSM104299_00324), glmM_2 (DSM104299_04323).
(3) alpha-D-Glucosamine 1-phosphate => N-Acetyl-alpha-D-glucosamine 1-phosphate. Acetyl-CoA + alpha-D-Glucosamine 1-phosphate <=> CoA + N-Acetyl-alpha-D-glucosamine 1-phosphate (R05332, EC 2.3.1.157). Catalysed by bifunctional UDP-N-acetylglucosamine pyrophosphorylase / glucosamine-1-phosphate N-acetyltransferase: glmU_1 (DSM104299_00328), glmU_2 (DSM104299_01085).
(4) N-Acetyl-alpha-D-glucosamine 1-phosphate => UDP-N-acetyl-alpha-D-glucosamine. UTP + N-Acetyl-alpha-D-glucosamine 1-phosphate <=> Diphosphate + UDP-N-acetyl-alpha-D-glucosamine (R00416, EC 2.7.7.23). Catalysed by bifunctional UDP-N-acetylglucosamine pyrophosphorylase / glucosamine-1-phosphate N-acetyltransferase: glmU_1, glmU_2.
(5) UDP-N-acetyl-alpha-D-glucosamine => UDP-N-acetyl-3-(1-carboxyvinyl)-D-glucosamine. Phosphoenolpyruvate + UDP-N-acetyl-alpha-D-glucosamine <=> UDP-N-acetyl-3-(1-carboxyvinyl)-D-glucosamine + Orthophosphate (R00660, EC 2.5.1.7). Catalysed by UDP-N-acetylglucosamine 1-carboxyvinyltransferase: murAA (DSM104299_02645).
(6) UDP-N-acetyl-3-(1-carboxyvinyl)-D-glucosamine => UDP-N-acetylmuramate. UDP-N-acetylmuramate + NAD+ <=> UDP-N-acetyl-3-(1-carboxyvinyl)-D-glucosamine + NADH + H+ (R03191, EC 1.3.1.98). Catalysed by UDP-N-acetylmuramate dehydrogenase: murB (DSM104299_00592). Alternatively: UDP-N-acetylmuramate + NADP+ <=> UDP-N-acetyl-3-(1-carboxyvinyl)-D-glucosamine + NADPH + H+ (R03192, EC 1.3.1.98). Catalysed by UDP-N-acetylmuramate dehydrogenase: murB.

GDP-Man biosynthesis, Fru-6P => GDP-Man (module M01000, complete in this genome):
(1) D-Fructose 6-phosphate <=> D-Mannose 6-phosphate. D-Mannose 6-phosphate <=> D-Fructose 6-phosphate (R00772, EC 5.3.1.8). Catalysed by mannose-6-phosphate isomerase: DSM104299_05705; glucose/mannose-6-phosphate isomerase: DSM104299_01463.
(2) D-Mannose 6-phosphate <=> D-Mannose 1-phosphate (R01818, EC 5.4.2.8). Catalysed by phosphomannomutase: algC (DSM104299_03028).
(3) D-Mannose 1-phosphate <=> GDP-mannose. GTP + D-Mannose 1-phosphate <=> Diphosphate + GDP-mannose (R00885, EC 2.7.7.13). Catalysed by mannose-1-phosphate guanylyltransferase: cugP (DSM104299_01462).

UDP-Gal biosynthesis, Gal => UDP-Gal (module M00554, complete in this genome):
(1) alpha-D-Galactose => alpha-D-Galactose 1-phosphate. ATP + alpha-D-Galactose <=> ADP + alpha-D-Galactose 1-phosphate (R01092, EC 2.7.1.6). Catalysed by galactokinase: galK (DSM104299_03320).
(2) alpha-D-Galactose 1-phosphate <=> UDP-alpha-D-galactose. UDP-glucose + alpha-D-Galactose 1-phosphate <=> D-Glucose 1-phosphate + UDP-alpha-D-galactose (R00955, EC 2.7.7.12). Catalysed by UDPglucose--hexose-1-phosphate uridylyltransferase: galT (DSM104299_05768).

UDP-Glc biosynthesis, Glc => UDP-Glc (module M00549, partly present):
(1) alpha-D-Glucose => alpha-D-Glucose 6-phosphate. ATP + alpha-D-Glucose <=> ADP + alpha-D-Glucose 6-phosphate (R01786, EC 2.7.1.2). Catalysed by glucokinase: glkA (DSM104299_01070), nagK (DSM104299_01343), mak (DSM104299_01534).
(2) alpha-D-Glucose 6-phosphate <=> D-Glucose 1-phosphate. Reaction R00959. No gene is listed for this step.
(3) D-Glucose 1-phosphate <=> UDP-glucose. UTP + D-Glucose 1-phosphate <=> Diphosphate + UDP-glucose (R00289, EC 2.7.7.9). Catalysed by UTP--glucose-1-phosphate uridylyltransferase: DSM104299_01470, DSM104299_03319.

Further reactions:
* UDP-glucose => UDP-glucuronate. UDP-glucose + H2O + 2 NAD+ <=> UDP-glucuronate + 2 NADH + 2 H+ (R00286, EC 1.1.1.22). Catalysed by UDPglucose 6-dehydrogenase: tuaD (DSM104299_01461).
* UDP-glucose <=> UDP-alpha-D-galactose (R00291, EC 5.1.3.2). Catalysed by UDP-glucose 4-epimerase: DSM104299_02489, DSM104299_04622, DSM104299_05366.
* UDP-N-acetyl-alpha-D-glucosamine <=> UDP-N-acetyl-D-mannosamine (R00420, EC 5.1.3.14). Catalysed by UDP-N-acetylglucosamine 2-epimerase (non-hydrolysing): DSM104299_04558.
* N-Acetyl-D-glucosamine 6-phosphate => D-Glucosamine 6-phosphate. N-Acetyl-D-glucosamine 6-phosphate + H2O <=> D-Glucosamine 6-phosphate + Acetate (R02059, EC 3.5.1.25). Catalysed by N-acetylglucosamine-6-phosphate deacetylase: agaA (DSM104299_00687).
* Chitosan => D-Glucosaminide. Chitosan + H2O <=> D-Glucosaminide + Chitosan (R02833, EC 3.2.1.132). Catalysed by chitosanase: csn (DSM104299_00353).
* Chitobiose => N-Acetyl-D-glucosamine. Chitobiose + H2O <=> 2 N-Acetyl-D-glucosamine (R00022, EC 3.2.1.52). Catalysed by beta-N-acetylhexosaminidase: nagZ_1 (DSM104299_01023), nagZ_2 (DSM104299_02592); hexosaminidase: chb (DSM104299_04934).
* alpha-D-Glucose 6-phosphate <=> beta-D-Fructose 6-phosphate (R02740, EC 5.3.1.9). Catalysed by glucose-6-phosphate isomerase: DSM104299_01341; glucose/mannose-6-phosphate isomerase: DSM104299_01463.
* alpha-D-Glucose 6-phosphate <=> D-Fructose 6-phosphate (R13199, EC 5.3.1.9). Catalysed by glucose-6-phosphate isomerase: DSM104299_01341; glucose/mannose-6-phosphate isomerase: DSM104299_01463.
* D-Glucose 1-phosphate <=> CDP-glucose. CTP + D-Glucose 1-phosphate <=> Diphosphate + CDP-glucose (R00956, EC 2.7.7.33). Catalysed by glucose-1-phosphate cytidylyltransferase: rfbF (DSM104299_05322).
* D-Glucose 1-phosphate => dTDP-glucose. dTTP + D-Glucose 1-phosphate <=> Diphosphate + dTDP-glucose (R02328, EC 2.7.7.24). Catalysed by glucose-1-phosphate thymidylyltransferase: DSM104299_05571.
* D-Fructose => D-Fructose 6-phosphate. ATP + D-Fructose <=> ADP + D-Fructose 6-phosphate (R00760, EC 2.7.1.4). Catalysed by fructokinase: pfkB (DSM104299_00345), scrK_2 (DSM104299_03720).

Modules complete in this genome:
* UDP-Gal biosynthesis, Gal => UDP-Gal (M00554)
* UDP-GlcNAc biosynthesis, prokaryotes, Fru-6P => UDP-GlcNAc (M00909)
* UDP-MurNAc biosynthesis, Fru-6P => UDP-MurNAc (M00995)
* GDP-Man biosynthesis, Fru-6P => GDP-Man (M01000)
